Gap-filling DNA repair synthesis and ligation in GG-NER

Organism: Schizosaccharomyces pombe
Source: Reactome R-SPO-5696397; GO: nucleotide-excision repair, DNA gap filling (GO:0006297)

Inferred computationally, by protein orthology, from the curated human pathway; names of forms and residue numbers follow that pathway's proteins.

PMID: 22127868, 26131740, 19279666, 20227374

Part of: Global Genome Nucleotide Excision Repair (GG-NER)

Steps:

1. Repair DNA synthesis of ~27-30 bases long patch by POLD, POLE or POLK in GG-NER
Equation: dNTP + (PCNA:POLD,POLE), (MonoUb:K164-PCNA:POLK):RPA:RFC:Incised DNA without lesion => PPi + (PCNA:POLD,POLE), (MonoUb:K164-PCNA:POLK):RPA:RFC:SSB-dsDNA
Compartment: nucleoplasm
Catalysed by: (PCNA:POLD,POLE), (MonoUb:K164-PCNA:POLK):RPA:RFC:Incised DNA without lesion, DNA-directed DNA polymerase activity (active unit: POLD,POLE) (EC 2.7.7.7)
Where:
  dNTP = 2'-deoxyribonucleoside triphosphate
  (PCNA:POLD,POLE), (MonoUb:K164-PCNA:POLK):RPA:RFC:Incised DNA without lesion = complex of incised DNA without lesion, (PCNA:POLD,POLE), (MonoUb:K164-PCNA:POLK):RPA:RFC
  (PCNA:POLD,POLE), (MonoUb:K164-PCNA:POLK):RPA:RFC = complex of RPA heterotrimer, RFC Heteropentamer, PCNA:POLD,POLE
  RPA heterotrimer = complex of ssb2(1-270), Ghost homologue of RPA1, ssb3
  RFC Heteropentamer = complex of RFC2 (rfc4), RFC4 (rfc2), RFC1, RFC5 (rfc3), rfc5
  PCNA:POLD,POLE = complex of POLD,POLE, PCNA homotrimer
  POLD,POLE = any of DNA Polymerase delta tetramer, DNA polymerase epsilon
  DNA Polymerase delta tetramer = complex of cdm1, cdc1, POLD1 (pol3), cdc27
  DNA polymerase epsilon = complex of dpb4, dpb3, dpb2, POLE (pol2)
  PCNA homotrimer = complex of 3 pcn1
  (PCNA:POLD,POLE), (MonoUb:K164-PCNA:POLK):RPA:RFC:SSB-dsDNA = complex of Ghost homologue of SSB-dsDNA, (PCNA:POLD,POLE), (MonoUb:K164-PCNA:POLK):RPA:RFC
PMID: 9875289, 21282463, 19279666, 20227374

Members (16): cdc1, cdc27, cdm1, dpb2, dpb3, dpb4, pcn1, pol2, pol3, rfc1, rfc2, rfc3, rfc4, rfc5, ssb2, ssb3